Organism: Aquabacterium lacunae. Proteins placed by automatic annotation (unreviewed entries).

Member: acyl phosphate:glycerol-3-phosphate acyltransferase (EC 2.3.1.275). Genes: plsY (EYS42_03975, A0A4Q9H4P0)
  an acyl phosphate + sn-glycerol 3-phosphate = a 1-acyl-sn-glycero-3-phosphate + phosphate [RHEA:34075]
Member: phosphate acyltransferase (EC 2.3.1.274). Genes: plsX (EYS42_04810, A0A4Q9H3R8)
  a fatty acyl-[ACP] + phosphate = an acyl phosphate + holo-[ACP] [RHEA:42292]

Pathway: phospholipid metabolism (lipid metabolism) in Aquabacterium lacunae.
